tRNA modification in Candidatus Karelsulcia muelleri PUNC

Genome GCF_001447915.1 (Bacteroidota); 8 of 67 orthologous groups present.

- MiaB, tRNA A37 methylthiotransferase MiaB (COG0621; EC 2.8.4.3): ASU30_RS00255 (WP_020931652.1, 426 aa), ASU30_RS00495 (WP_020931689.1, 448 aa)
- MnmA, tRNA U34 2-thiouridine synthase MnmA/TrmU, contains the PP-loop ATPase domain (COG0482; EC 2.8.1.13): ASU30_RS00090 (WP_075047559.1, 386 aa)
- MnmE, tRNA U34 5-carboxymethylaminomethyl modifying GTPase MnmE/TrmE (COG0486): ASU30_RS00120 (WP_020931629.1, 454 aa)
- MnmG, tRNA U34 5-carboxymethylaminomethyl modifying enzyme MnmG/GidA (COG0445): ASU30_RS00900 (WP_020931575.1, 603 aa)
- PcnB, tRNA nucleotidyltransferase/poly(A) polymerase (COG0617; EC 2.7.7.72): ASU30_RS00085 (WP_020931622.1, 274 aa)
- SpoU, tRNA G18 (ribose-2'-O)-methylase SpoU (COG0566; EC 2.1.1.34): ASU30_RS00800 (WP_020931743.1, 244 aa)
- TilS, tRNA(Ile)-lysidine synthase TilS/MesJ or tRNA-C32 2-thiocytidine synthase TtcA (COG0037; EC 6.3.4.19;EC 2.8.1.-): ASU30_RS00190 (WP_235522821.1, 304 aa)
- TruA, tRNA-U38,U39,U40 pseudouridine synthase TruA (COG0101; EC 5.4.99.12): ASU30_RS01035 (WP_020931600.1, 250 aa)
Not found in this genome: DusA (COG0042), MiaA (COG0324), MiaE (COG4445), TsaB (COG1214), TsaC (COG0009), TsaD (COG0533), TsaE (COG0802), TcdA (COG1179), Bud32 (COG3642), Pcc1 (COG2892), Trm11 (COG1041), TrmB (COG0220), TrmD (COG0336), MnmC (COG4121), QueA (COG0809), QueC (COG0603), QueD (COG0720), QueE (COG0602), QueFC (COG0780), QueG (COG1600), CCA1 (COG1746), Cgi121 (COG1617), Gcd14 (COG2519), Pus10 (COG1258), SEN2 (COG1676), SelU (COG2603), TadA (COG0590), Tan1 (COG1818), RluF (COG1187), Tgt (COG0343), Thg1 (COG4021), TiaS (COG1571), TmcA (COG1444), TmcAL (COG1323), Trl1 (COG5324), Trm4 (COG0144), Trm5 (COG2520), Trm7 (COG0293), TrmA (COG2265), TrmFO (COG1206), TrmJ (COG0565), Dcm (COG0270), CmoB (COG0500), CmoM (COG2227), TapT (COG1187), TrmK (COG2384), TrmL (COG0219), TrmN6 (COG4123), TrmO (COG1720), TrmR (COG4122), TrmY (COG1901), Trm1 (COG1867), Trm10 (COG2419), Trm14 (COG0116), TruB (COG0130), TruD (COG0585), Tyw1 (COG0731), Tyw3 (COG1590),  (COG2117)
